Riboflavin/FAD biosynthesis in Candidatus Peregrinibacteria bacterium

Genome GCA_016699145.1 (Other_Bacteria); 8 of 12 orthologous groups present.

- ribA, GTP cyclohydrolase II (COG0807; EC 3.5.4.25): IPG41_00055 (QQR54962.1, 399 aa)
- RibD1, Diaminohydroxyphosphoribosylaminopyrimidine deaminase (COG0117; EC 3.5.4.26): IPG41_00050 (QQR54961.1, 332 aa)
- RibD2, 5-amino-6-(5-phosphoribosylamino)uracil reductase (COG1985; EC 1.1.1.193): IPG41_00050 (QQR54961.1, 332 aa)
- RibB, 3,4-dihydroxy-2-butanone 4-phosphate synthase (COG0108; EC 4.1.99.12): IPG41_00055 (QQR54962.1, 399 aa)
- RibE, 6,7-dimethyl-8-ribityllumazine synthase (COG0054; EC 2.5.1.78): IPG41_00805 (QQR55103.1, 131 aa)
- RibC, Riboflavin synthase (COG0307; EC 2.5.1.9): IPG41_00810 (QQR55104.1, 194 aa)
- RibF1, FAD synthase (COG0196; EC 2.7.7.2): IPG41_01590 (QQR55235.1, 120 aa)
- RibL, FAD synthase (COG0615; EC 2.7.7.2): IPG41_01665 (QQR55247.1, 172 aa)
Not found in this genome: gch3 (COG2429), ArfB (COG1402), RibCA (COG1731), RifK (COG1339)
